(R)-pantothenate biosynthesis in Colwellia chukchiensis

Class: Cofactor biosynthesis. Proteins placed by automatic annotation (unreviewed entries).

Sub-pathway: (R)-pantoate from 3-methyl-2-oxobutanoate
Step 1 of 2: 3-methyl-2-oxobutanoate hydroxymethyltransferase (EC 2.1.2.11). Genes: panB (SAMN05216262_10768, A0A1H7N8Z1)
  (6R)-5,10-methylene-5,6,7,8-tetrahydrofolate + 3-methyl-2-oxobutanoate + H2O = 2-dehydropantoate + (6S)-5,6,7,8-tetrahydrofolate [RHEA:11824]
Step 2 of 2: 2-dehydropantoate 2-reductase (EC 1.1.1.169). Genes: SAMN05216262_101584 (A0A1H7HRX4), SAMN05216262_12522 (A0A1H7TGQ2)
  (R)-pantoate + NADP(+) = 2-dehydropantoate + NADPH + H(+) [RHEA:16233]

Sub-pathway: (R)-pantothenate from (R)-pantoate and beta-alanine
Step 1 of 1: pantoate--beta-alanine ligase (AMP-forming) (EC 6.3.2.1). Genes: panC (SAMN05216262_10767, A0A1H7N8V1)
  (R)-pantoate + beta-alanine + ATP = (R)-pantothenate + AMP + diphosphate + H(+) [RHEA:10912]
